1851514.13 (emmamglass/ProbioticsAndWomensHealth): Peptidoglycan biosynthesis
Organism: Scandinavium goeteborgense
6 reactions and 12 genes.
The model file names no subsystems; reactions are grouped by the subsystem or pathway that their identifiers have in BiGG, VMH, KEGG or MetaCyc, so a group may be only a fragment of its pathway.
Gene identifiers with a prefix, such as sgoe:A8O29_015385, appear to be sequence matches in KEGG and can belong to other species.

1. Undecaprenyl-diphosphate phosphohydrolase (rxn03901_c), EC 3.6.1.27
   Bactoprenyl diphosphate + H2O → Phosphate + 2 H+ + Undecaprenylphosphate  (cytosol)
   Genes: sgoe:A8O29_015385 or eal:EAKF1_ch0632 or tmai:FVE67_06405 or psed:DM292_00360 or sgoe:A8O29_003895

2. Udpmurac(Oyl-L-Ala-D-Gamma-Glu-L-Lys-D-Ala-D-Ala):Undecaprenyl-Phosphate Phospho-N-Acetylmuramoyl-Pentapeptide-Transferase (rxn03903_c), EC 2.7.8.13
   Undecaprenylphosphate + UDPMurAc(oyl-L-Ala-D-gamma-Glu-L-Lys-D-Ala-D-Ala) ⇌ MurAc(oyl-L-Ala-D-gamma-Glu-L-Lys-D-Ala-D-Ala)-diphospho- undecaprenol + UMP  (cytosol)
   Genes: sgoe:A8O29_019165

3. Udp-N-Acetylmuramoyl-L-Alanyl-Gamma-D-Glutamyl-Meso-2,6-Diaminopimeloyl-D-Alanyl-D-Alanine:Undecaprenyl-Phosphate Phospho-N-Acetylmuramoyl-Pentapeptide-Transferase (rxn03904_c), EC 2.7.8.13
   UDP-N-acetylmuramoyl-L-alanyl-D-glutamyl-6-carboxy-L-lysyl-D-alanyl- D-alanine + Undecaprenylphosphate ⇌ Undecaprenyl-diphospho-N-acetylmuramoyl-L-alanyl-D-glutamyl-meso-2-6-diaminopimeloyl-D-alanyl-D-alanine + UMP  (cytosol)
   Genes: sgoe:A8O29_019165

4. Udp-N-Acetyl-D-Glucosamine:Undecaprenyl-Diphospho-N-Acetylmuramoyl-L-Alanyl-Gamma-D-Glutamyl-Meso-2,6-Diaminopimeloyl-D-Alanyl-D-Alanine 4-Beta-N-Acetylglucosaminlytransferase (rxn03408_c), EC 2.4.1.227
   Undecaprenyl-diphospho-N-acetylmuramoyl-L-alanyl-D-glutamyl-meso-2-6-diaminopimeloyl-D-alanyl-D-alanine + UDP-N-acetylglucosamine ⇌ Undecaprenyl-diphospho-N-acetylmuramoyl--N-acetylglucosamine-L-ala-D-glu-meso-2-6-diaminopimeloyl-D-ala-D-ala + UDP  (cytosol)
   Genes: lxy:O159_16300 or sgoe:A8O29_019150

5. Udp-N-Acetyl-D-Glucosamine:N-Acetyl-Alpha-D-Muramyl(Oyl-L-Ala-Gamma-D-Glu-L-Lys-D-Ala-D-Ala)-Diphosphoundecaprenol 4-Beta-N-Acetylglucosaminlytransferase (rxn03933_c), EC 2.4.1.227
   UDP-N-acetylglucosamine + MurAc(oyl-L-Ala-D-gamma-Glu-L-Lys-D-Ala-D-Ala)-diphospho- undecaprenol ⇌ Undecaprenyl-diphospho-N-acetylmuramoyl-(N-acetylglucosamine)-L-alanyl-gamma-D-glutamyl-L-lysyl-D-alanyl-D-alanine + UDP  (cytosol)
   Genes: lxy:O159_16300 or sgoe:A8O29_019150

6. Udp-N-Acetylmuramoyl-L-Alanyl-D-Glutamyl-L-Lysine:Alanyl-D-Alanine Ligase (Adp-Forming) (rxn03140_c), EC 6.3.2.10
   UDP-N-acetylmuramoyl-L-alanyl-D-glutamyl-L-lysine + ATP + Ala-Ala ⇌ UDP-N-acetylmuramoyl-L-alanyl-D-glutamyl-L-lysyl-D-alanyl-D-alanine + ADP + Phosphate + H+  (cytosol)
   Genes: hmo:HM1_1592 or net:Neut_0908 or sgoe:A8O29_019170 or halk:CUU95_12670